Organism: Setaria viridis
Source: MapMan bin assignment (PLAZA 5.0)

Subunit beta (3):
- LOC117848883 (ATP synthase subunit beta, mitochondrial)
- LOC117859342 (ATP synthase subunit beta, mitochondrial)
- LOC117856015 (ATP synthase subunit beta, mitochondrial)

Subunit gamma (1):
- LOC117835141 (ATP synthase subunit gamma, mitochondrial)

Subunit delta/OSCP (1):
LOC117835231

Subunit delta_ (1):
- LOC117844905 (ATP synthase subunit delta', mitochondrial)

Subunit epsilon (2):
LOC140223049, Sevir.5G228500

MapMan bin: Cellular respiration > oxidative phosphorylation > ATP synthase complex > peripheral MF1 subcomplex
Identifier: 2.4.6.2
Parent bin: Cellular respiration > oxidative phosphorylation > ATP synthase complex
Child terms with annotated genes: Cellular respiration > oxidative phosphorylation > ATP synthase complex > peripheral MF1 subcomplex > subunit beta (3); Cellular respiration > oxidative phosphorylation > ATP synthase complex > peripheral MF1 subcomplex > subunit gamma (1); Cellular respiration > oxidative phosphorylation > ATP synthase complex > peripheral MF1 subcomplex > subunit delta/OSCP (1); Cellular respiration > oxidative phosphorylation > ATP synthase complex > peripheral MF1 subcomplex > subunit delta_ (1); Cellular respiration > oxidative phosphorylation > ATP synthase complex > peripheral MF1 subcomplex > subunit epsilon (2)
